# Riboflavin metabolism - Rhodoferax lithotrophicus
KEGG pathway rlh00740
Organism: Rhodoferax lithotrophicus (Prokaryotes > Bacteria > Betaproteobacteria > Rhodoferax)
Projected from a reference pathway through KEGG orthologs, so not all of it need apply to this organism.
Only part of this genome's gene assignments is listed here.
Class: Metabolism > Metabolism of cofactors and vitamins

## Reactions
FMN => Reduced FMN. Reduced FMN + NADP+ <=> FMN + NADPH + H+ (R05706, EC 1.5.1.38). Catalysed by FMN reductase: MIZ03_1481.
